Organism: Crinalium epipsammum PCC 9333, genome GCF_000317495.1 (Cyanobacteriota); 13 of 15 orthologous groups of one pathway present.

- AccA, Acetyl-CoA carboxylase alpha subunit (COG0825; EC 6.4.1.2): CRI9333_RS21625 (WP_015205290.1, 326 aa)
- AccB, Biotin carboxyl carrier protein (COG0511): CRI9333_RS11425 (WP_015203322.1, 167 aa)
- AccC, Biotin carboxylase (COG0439; EC 6.3.4.14): CRI9333_RS16805 (WP_015204369.1, 538 aa)
- AccD, Acetyl-CoA carboxylase beta subunit (COG0777; EC 6.4.1.2): CRI9333_RS20980 (WP_015205162.1, 304 aa)
- FabD, Malonyl CoA-acyl carrier protein transacylase (COG0331; EC 2.3.1.39): CRI9333_RS12715 (WP_015203574.1, 299 aa)
- FabH, 3-oxoacyl-[acyl-carrier-protein] synthase III (COG0332; EC 2.3.1.41;EC 2.3.1.180): CRI9333_RS12710 (WP_041226634.1, 336 aa)
- FabG, 3-oxoacyl-[acyl-carrier-protein] reductase (COG1028; EC 1.1.1.100): CRI9333_RS02660 (WP_015201638.1, 257 aa), CRI9333_RS04515 (WP_015201978.1, 254 aa), CRI9333_RS12205 (WP_015203479.1, 255 aa), CRI9333_RS12890 (WP_041226042.1, 325 aa), CRI9333_RS13000 (WP_015203628.1, 251 aa), CRI9333_RS16180 (WP_015204246.1, 260 aa), CRI9333_RS17795 (WP_015204565.1, 285 aa), CRI9333_RS19740 (WP_015204932.1, 269 aa), CRI9333_RS21835 (WP_015205326.1, 398 aa), CRI9333_RS23250 (WP_015179947.1, 274 aa)
- FabA, 3-hydroxymyristoyl/3-hydroxydecanoyl-[acyl carrier protein] dehydratase (COG0764; EC 4.2.1.59): CRI9333_RS05640 (WP_015202197.1, 180 aa)
- FabI, Enoyl-[acyl-carrier-protein] reductase (COG0623; EC 1.3.1.9): CRI9333_RS06785 (WP_015202424.1, 258 aa)
- FabB, 3-oxoacyl-[acyl-carrier-protein] synthase (COG0304; EC 2.3.1.41): CRI9333_RS06735 (WP_015202413.1, 401 aa), CRI9333_RS08580 (WP_015202770.1, 416 aa)
- PaaJ, Acetyl-CoA acetyltransferase (COG0183; EC 2.3.1.9): CRI9333_RS07170 (WP_015202498.1, 396 aa)
- CaiA, Acyl-CoA dehydrogenase (COG1960; EC 1.3.99.-): CRI9333_RS03685 (WP_015201813.1, 407 aa), CRI9333_RS27255 (WP_015202014.1, 353 aa)
- AcpP, Acyl carrier protein (COG0236): CRI9333_RS01365 (WP_015201407.1, 2852 aa), CRI9333_RS01375 (WP_015201409.1, 1559 aa), CRI9333_RS01390 (WP_015201412.1, 1938 aa), CRI9333_RS01395 (WP_015201413.1, 1495 aa), CRI9333_RS07725 (WP_015202607.1, 5937 aa), CRI9333_RS08585 (WP_015202771.1, 81 aa), CRI9333_RS15515 (WP_015204117.1, 1628 aa)
Not found in this genome: FadB (COG1250), CaiD (COG1024)

Pathway or system: Fatty acids biosynthesis.
